5-phospho-alpha-D-ribose 1-diphosphate biosynthesis in Periophthalmus magnuspinnatus

Class: Metabolic intermediate biosynthesis. Proteins placed by automatic annotation (unreviewed entries).

Other members. Genes: ENSPMGG00000019137.1 (A0A3B4B4J7)
